GMP biosynthesis via salvage pathway in Buttiauxella warmboldiae

Class: Purine metabolism. Proteins placed by automatic annotation (unreviewed entries).

Sub-pathway: GMP from guanine
Step 1 of 1: hypoxanthine phosphoribosyltransferase (EC 2.4.2.8); xanthine phosphoribosyltransferase (EC 2.4.2.22). Genes: gpt (EHN07_17460, A0A3N5D5Z3)
  GMP + diphosphate = guanine + 5-phospho-alpha-D-ribose 1-diphosphate [RHEA:25424]
  IMP + diphosphate = hypoxanthine + 5-phospho-alpha-D-ribose 1-diphosphate [RHEA:17973]
  XMP + diphosphate = xanthine + 5-phospho-alpha-D-ribose 1-diphosphate [RHEA:10800]

Not placed at a step:
Member: inosine kinase (EC 2.7.1.73). Genes: gsk (EHN07_14505, A0A3N5D8X5)
  inosine + ATP = IMP + ADP + H(+) [RHEA:21140]
  guanosine + ATP = GMP + ADP + H(+) [RHEA:27710]
